A KEGG organism pathway
Organism: Bacteroides ovatus (Prokaryotes > Bacteria > Bacteroidota > Bacteroides)
Projected from a reference pathway through KEGG orthologs, so not all of it need apply to this organism.

## Reactions
- Glutaconyl-1-CoA => Crotonoyl-CoA. Glutaconyl-1-CoA <=> Crotonoyl-CoA + CO2 (R03028, EC 1.3.8.6, 7.2.4.5). Catalysed by carboxybiotin decarboxylase: gcdB_1 (Bovatus_01771), gcdB_2 (Bovatus_01782), madB (Bovatus_04664); glutaconyl-CoA/methylmalonyl-CoA decarboxylase subunit gamma: gcdC_2 (Bovatus_01770).

This pathway is Benzoate degradation - Bacteroides ovatus.
KEGG pathway boa00362
Class: Metabolism > Xenobiotics biodegradation and metabolism
